D-erythroascorbate biosynthesis in Coniophora puteana RWD-64-598 SS2

Class: Cofactor biosynthesis. Proteins placed by automatic annotation (unreviewed entries).

Other members. Genes: CONPUDRAFT_139415 (A0A5M3MCV3)
